Glycerol degradation via glycerol kinase pathway in Galbula dea

Class: Polyol metabolism. Proteins placed by automatic annotation (unreviewed entries).

Other members. Genes: Gk_0 (GALDEA_R09536, A0A7K9T0V3), Gk_1 (GALDEA_R07506, A0A7K9TES5)
